Lysine biosynthesis - Streptococcus australis
KEGG pathway saup00300
Organism: Streptococcus australis (Prokaryotes > Bacteria > Bacilli > Streptococcus)
The steps and any description are KEGG's general ones. This genome's genes are matched to them by orthology.
Class: Metabolism > Amino acid metabolism

Lysine biosynthesis, acetyl-DAP pathway, aspartate => lysine (module M00525, partly present):
Step 1: L-Aspartate => 4-Phospho-L-aspartate. ATP + L-Aspartate <=> ADP + 4-Phospho-L-aspartate (R00480, EC 2.7.2.4). Catalysed by aspartate kinase: lysC (NCTC3168_00332).
Step 2: 4-Phospho-L-aspartate => L-Aspartate 4-semialdehyde. L-Aspartate 4-semialdehyde + Orthophosphate + NADP+ <=> 4-Phospho-L-aspartate + NADPH + H+ (R02291, EC 1.2.1.11). Catalysed by aspartate-semialdehyde dehydrogenase: asd (NCTC3168_01732).
Step 3: L-Aspartate 4-semialdehyde => (2S,4S)-4-Hydroxy-2,3,4,5-tetrahydrodipicolinate. L-Aspartate 4-semialdehyde + Pyruvate <=> (2S,4S)-4-Hydroxy-2,3,4,5-tetrahydrodipicolinate + H2O (R10147, EC 4.3.3.7). Catalysed by 4-hydroxy-tetrahydrodipicolinate synthase: dapA (NCTC3168_01731).
Step 4: (2S,4S)-4-Hydroxy-2,3,4,5-tetrahydrodipicolinate => 2,3,4,5-Tetrahydrodipicolinate. 2,3,4,5-Tetrahydrodipicolinate + NAD+ + H2O <=> (2S,4S)-4-Hydroxy-2,3,4,5-tetrahydrodipicolinate + NADH + H+ (R04198, EC 1.17.1.8). Catalysed by 4-hydroxy-tetrahydrodipicolinate reductase: dapB (NCTC3168_01624). Alternatively: 2,3,4,5-Tetrahydrodipicolinate + NADP+ + H2O <=> (2S,4S)-4-Hydroxy-2,3,4,5-tetrahydrodipicolinate + NADPH + H+ (R04199, EC 1.17.1.8). Catalysed by 4-hydroxy-tetrahydrodipicolinate reductase: dapB.
Step 5: 2,3,4,5-Tetrahydrodipicolinate => N-Acetyl-L-2-amino-6-oxopimelate. Reaction R04364. No gene is listed for this step.
Step 6: N-Acetyl-L-2-amino-6-oxopimelate => N6-Acetyl-LL-2,6-diaminoheptanedioate. N6-Acetyl-LL-2,6-diaminoheptanedioate + 2-Oxoglutarate <=> N-Acetyl-L-2-amino-6-oxopimelate + L-Glutamate (R04467, EC 2.6.1.-). Catalysed by aminotransferase: aspB2 (NCTC3168_00730).
Step 7: N6-Acetyl-LL-2,6-diaminoheptanedioate <=> LL-2,6-Diaminoheptanedioate. N6-Acetyl-LL-2,6-diaminoheptanedioate + H2O <=> Acetate + LL-2,6-Diaminoheptanedioate (R02733, EC 3.5.1.47). Catalysed by N-acetyldiaminopimelate deacetylase: hipO2 (NCTC3168_00912).
Step 8: LL-2,6-Diaminoheptanedioate <=> meso-2,6-Diaminoheptanedioate. Reaction R02735. No gene is listed for this step.
Step 9: meso-2,6-Diaminoheptanedioate => L-Lysine. meso-2,6-Diaminoheptanedioate <=> L-Lysine + CO2 (R00451, EC 4.1.1.20). Catalysed by diaminopimelate decarboxylase: lysA (NCTC3168_01219).

Lysine biosynthesis, succinyl-DAP pathway, aspartate => lysine (module M00016, partly present):
Step 1: L-Aspartate => 4-Phospho-L-aspartate. Reaction R00480 (lysC), as in step 1 of module M00525.
Step 2: 4-Phospho-L-aspartate => L-Aspartate 4-semialdehyde. Reaction R02291 (asd), as in step 2 of module M00525.
Step 3: L-Aspartate 4-semialdehyde => (2S,4S)-4-Hydroxy-2,3,4,5-tetrahydrodipicolinate. Reaction R10147 (dapA), as in step 3 of module M00525.
Step 4: (2S,4S)-4-Hydroxy-2,3,4,5-tetrahydrodipicolinate => 2,3,4,5-Tetrahydrodipicolinate. Reaction R04198 (dapB), as in step 4 of module M00525. Alternatively: Reaction R04199 (dapB), as in step 4 of module M00525.
Step 5: 2,3,4,5-Tetrahydrodipicolinate => N-Succinyl-2-L-amino-6-oxoheptanedioate. Succinyl-CoA + 2,3,4,5-Tetrahydrodipicolinate + H2O <=> CoA + N-Succinyl-2-L-amino-6-oxoheptanedioate (R04365, EC 2.3.1.117). Catalysed by 2,3,4,5-tetrahydropyridine-2,6-dicarboxylate N-succinyltransferase: dapD (NCTC3168_00911).
Step 6: N-Succinyl-2-L-amino-6-oxoheptanedioate <=> N-Succinyl-LL-2,6-diaminoheptanedioate. Reaction R04475. No gene is listed for this step.
Step 7: N-Succinyl-LL-2,6-diaminoheptanedioate => LL-2,6-Diaminoheptanedioate. N-Succinyl-LL-2,6-diaminoheptanedioate + H2O <=> Succinate + LL-2,6-Diaminoheptanedioate (R02734, EC 3.5.1.18). Catalysed by succinyl-diaminopimelate desuccinylase: dapE (NCTC3168_01173).
Step 8: LL-2,6-Diaminoheptanedioate <=> meso-2,6-Diaminoheptanedioate. Reaction R02735. No gene is listed for this step.
Step 9: meso-2,6-Diaminoheptanedioate => L-Lysine. Reaction R00451 (lysA), as in step 9 of module M00525.

Further reactions:
  UDP-N-acetylmuramoyl-L-alanyl-gamma-D-glutamyl-meso-2,6-diaminopimelate => UDP-N-acetylmuramoyl-L-alanyl-D-glutamyl-6-carboxy-L-lysyl-D-alanyl-D-alanine. ATP + UDP-N-acetylmuramoyl-L-alanyl-gamma-D-glutamyl-meso-2,6-diaminopimelate + D-Alanyl-D-alanine <=> ADP + Orthophosphate + UDP-N-acetylmuramoyl-L-alanyl-D-glutamyl-6-carboxy-L-lysyl-D-alanyl-D-alanine (R04617, EC 6.3.2.10). Catalysed by UDP-N-acetylmuramoyl-tripeptide--D-alanyl-D-alanine ligase: murF (NCTC3168_00098).
  L-Homoserine <=> L-Aspartate 4-semialdehyde. L-Homoserine + NAD+ <=> L-Aspartate 4-semialdehyde + NADH + H+ (R01773, EC 1.1.1.3). Catalysed by homoserine dehydrogenase: thrA (NCTC3168_01476).
  L-Homoserine <=> L-Aspartate 4-semialdehyde. L-Homoserine + NADP+ <=> L-Aspartate 4-semialdehyde + NADPH + H+ (R01775, EC 1.1.1.3). Catalysed by homoserine dehydrogenase: thrA.
